# Multi-process regulation > circadian clock system > evening element regulation > Evening Complex (EC) > component LUX

Organism: Olea europaea
Source: MapMan bin assignment (PLAZA 5.0)

Genes assigned to this bin (2):
- Oeu004174.1
- Oeu007655.1

Identifier: 27.1.6.3.1
Parent bin: Multi-process regulation > circadian clock system > evening element regulation > Evening Complex (EC)
